One subsystem of Gut microbiome atlas model msp_0188, a genome-scale metabolic model of Erysipelatoclostridium sp1 (metagenomic species pangenome msp_0188): 3 reactions.
The model file names no subsystems; reactions are grouped by the subsystem or pathway that their identifiers have in BiGG, VMH, KEGG or MetaCyc, so a group may be only a fragment of its pathway.

1. myo-Inositol 1-phosphate phosphahydrolase, EC 3.1.3.25
   H2O + Inositol 1-phosphate → Phosphate + H+ + L-Inositol  (cytosol)

2. myo-Inositol 4-phosphate phosphahydrolase, EC 3.1.3.25
   H2O + Inositol 4-phosphate → Phosphate + H+ + L-Inositol  (cytosol)

3. 2,4,6/3,5-Pentahydroxycyclohexanone hydro-lyase, EC 4.2.1.44
   2-Inosose → H2O + DKDI  (cytosol)

Subsystem: Inositol phosphate metabolism